Isopentenyl diphosphate biosynthesis via mevalonate pathway in Schleiferilactobacillus shenzhenensis LY-73

Class: Isoprenoid biosynthesis. Proteins placed by automatic annotation (unreviewed entries).

Other members. Genes: L248_2798 (U4TMH8), L248_0353 (U4TR16)
